A KEGG organism pathway
Organism: Singulisphaera photorubra (Prokaryotes > Bacteria > Planctomycetota > Singulisphaera)
Projected from a reference pathway through KEGG orthologs, so not all of it need apply to this organism.
Only part of this genome's gene assignments is listed here.

[Reactions]
  Phosphatidylcholine => Choline phosphate + 1,2-Diacyl-sn-glycerol. Phosphatidylcholine + H2O <=> 1,2-Diacyl-sn-glycerol + Choline phosphate (R01312, EC 3.1.4.3). Catalysed by phospholipase C: V5E97_00370.
  Phosphatidylethanolamine => Ethanolamine phosphate + 1,2-Diacyl-sn-glycerol. Phosphatidylethanolamine + H2O <=> 1,2-Diacyl-sn-glycerol + Ethanolamine phosphate (R02052, EC 3.1.4.3). Catalysed by phospholipase C: V5E97_00370.
  Ethanolamine <=> Acetaldehyde. Ethanolamine <=> Acetaldehyde + Ammonia (R00749, EC 4.3.1.7). Catalysed by ethanolamine ammonia-lyase large subunit: V5E97_13780; ethanolamine ammonia-lyase small subunit: eutC (V5E97_13790).
  CDP-diacylglycerol => Phosphatidylglycerophosphate. CDP-diacylglycerol + sn-Glycerol 3-phosphate <=> CMP + Phosphatidylglycerophosphate (R01801, EC 2.7.8.5). Catalysed by CDP-diacylglycerol---glycerol-3-phosphate 3-phosphatidyltransferase: pgsA (V5E97_17415).
  Phosphatidylglycerol => 1,2-Diacyl-sn-glycerol + 1,2-Diacyl-sn-glycerol. Phosphatidylglycerol + H2O <=> 1,2-Diacyl-sn-glycerol + sn-Glycerol 3-phosphate (R02027, EC 3.1.4.3). Catalysed by phospholipase C: V5E97_00370.

The pathway described above: Glycerophospholipid metabolism - Singulisphaera photorubra
KEGG pathway sing00564
Class: Metabolism > Lipid metabolism
